L-histidine biosynthesis in Debaryomyces fabryi

Class: Amino-acid biosynthesis. Proteins placed by automatic annotation (unreviewed entries).

Sub-pathway: L-histidine from 5-phospho-alpha-D-ribose 1-diphosphate
Step 1 of 9: ATP phosphoribosyltransferase (EC 2.4.2.17). Genes: AC631_05096 (A0A0V1PSD4)
  1-(5-phospho-beta-D-ribosyl)-ATP + diphosphate = 5-phospho-alpha-D-ribose 1-diphosphate + ATP [RHEA:18473]
Step 3 of 9: phosphoribosyl-AMP cyclohydrolase (EC 3.5.4.19); phosphoribosyl-ATP diphosphatase (EC 3.6.1.31); histidinol dehydrogenase (EC 1.1.1.23). Genes: AC631_02595 (A0A0V1PZI5)
  1-(5-phospho-beta-D-ribosyl)-5'-AMP + H2O = 1-(5-phospho-beta-D-ribosyl)-5-[(5-phospho-beta-D-ribosylamino)methylideneamino]imidazole-4-carboxamide [RHEA:20049]
  1-(5-phospho-beta-D-ribosyl)-ATP + H2O = 1-(5-phospho-beta-D-ribosyl)-5'-AMP + diphosphate + H(+) [RHEA:22828]
  L-histidinol + 2 NAD(+) + H2O = L-histidine + 2 NADH + 3 H(+) [RHEA:20641]
Step 4 of 9: 1-(5-phosphoribosyl)-5-[(5-phosphoribosylamino)methylideneamino]imidazole-4-carboxamide isomerase (EC 5.3.1.16). Genes: AC631_00636 (A0A0V1Q5D4)
  1-(5-phospho-beta-D-ribosyl)-5-[(5-phospho-beta-D-ribosylamino)methylideneamino]imidazole-4-carboxamide = 5-[(5-phospho-1-deoxy-D-ribulos-1-ylimino)methylamino]-1-(5-phospho-beta-D-ribosyl)imidazole-4-carboxamide [RHEA:15469]
Step 5 of 9: imidazole glycerol-phosphate synthase (EC 4.3.2.10); glutaminase (EC 3.5.1.2). Genes: AC631_05612 (A0A0V1PR51)
  5-[(5-phospho-1-deoxy-D-ribulos-1-ylimino)methylamino]-1-(5-phospho-beta-D-ribosyl)imidazole-4-carboxamide + L-glutamine = D-erythro-1-(imidazol-4-yl)glycerol 3-phosphate + 5-amino-1-(5-phospho-beta-D-ribosyl)imidazole-4-carboxamide + L-glutamate + H(+) [RHEA:24793]
  L-glutamine + H2O = L-glutamate + NH4(+) [RHEA:15889]
Step 6 of 9: imidazoleglycerol-phosphate dehydratase (EC 4.2.1.19). Genes: AC631_02114 (A0A0V1Q114)
  D-erythro-1-(imidazol-4-yl)glycerol 3-phosphate = 3-(imidazol-4-yl)-2-oxopropyl phosphate + H2O [RHEA:11040]
Step 8 of 9: histidinol-phosphatase (EC 3.1.3.15). Genes: AC631_03136 (A0A0V1PXZ0)
  L-histidinol phosphate + H2O = L-histidinol + phosphate [RHEA:14465]
